ABC transporters - Flagellimonas oceani
KEGG pathway mut02010
Organism: Flagellimonas oceani (Prokaryotes > Bacteria > Bacteroidota > Flagellimonas)
Genes are placed on KEGG's reference pathway by orthology. The organism may not use every step.
Class: Environmental Information Processing > Membrane transport

[Interactions and regulation (reference wiring, genes placed by orthology)]
  Molybdate is linked to GVT53_12740 [modF] (relation type not given).
  Lipoprotein is linked to the complex of GVT53_07145 [lolD] + GVT53_13275 [lolC_E_F]/GVT53_17140 [lolC_E_F] (relation type not given).
  Lipopolysaccharide is linked to the complex of lptB + GVT53_03020 [lptG] + GVT53_08305 [lptF] (relation type not given).
  Phospholipid is linked to the complex of GVT53_13810 [mlaF] + GVT53_13805 [mlaE] + GVT53_05640 [mlaD] (relation type not given).

[Genes]
  GVT53_12740: ATP-binding cassette domain-containing protein [K05776]
  GVT53_05640: MCE family protein [K02067]
  GVT53_13805: ABC transporter permease [K02066]
  GVT53_13810: ATP-binding cassette domain-containing protein [K02065]
  GVT53_13275: ABC transporter permease [K09808]
  GVT53_17140: ABC transporter permease [K09808]
  GVT53_07145: ABC transporter ATP-binding protein [K09810; EC 7.6.2.-]
  GVT53_08305: YjgP/YjgQ family permease [K07091]
  GVT53_03020: YjgP/YjgQ family permease [K11720]
  lptB (GVT53_11200): LPS export ABC transporter ATP-binding protein [K06861; EC 7.5.2.5]
  GVT53_15450: ABC transporter permease [K09811]
  GVT53_12835: ATP-binding cassette domain-containing protein [K09812]
  GVT53_09365: ABC transporter ATP-binding protein [K11085; EC 7.5.2.6]
  GVT53_11530: ABC transporter ATP-binding protein [K18889]
  GVT53_12635: ABC transporter ATP-binding protein [K18890]
  GVT53_07280: peptidase domain-containing ABC transporter [K20344]
